L-proline degradation into L-glutamate in Ruegeria meonggei

Class: Amino-acid degradation. Proteins placed by automatic annotation (unreviewed entries).

Sub-pathway: L-glutamate from L-proline
Step 2 of 2: L-glutamate gamma-semialdehyde dehydrogenase (EC 1.2.1.88); proline dehydrogenase (EC 1.5.5.2). Genes: putA (RUM8411_00804, A0A1X6YIQ9)
  L-glutamate 5-semialdehyde + NAD(+) + H2O = L-glutamate + NADH + 2 H(+) [RHEA:30235]
  L-proline + a quinone = (S)-1-pyrroline-5-carboxylate + a quinol + H(+) [RHEA:23784]
